Protein sumoylation in Tulasnella calospora MUT 4182

Class: Protein modification. Proteins placed by automatic annotation (unreviewed entries).

Other members. Genes: M407DRAFT_17565 (A0A0C3LHZ0), M407DRAFT_212746 (A0A0C3MG87)
